Thiamine metabolism - Microbacterium pratiae 2P06AB
KEGG pathway mpra00730
Organism: Microbacterium pratiae 2P06AB
Derived from the reference map by orthology, which does not show that the pathway is active here.
Only part of this genome's gene assignments is listed here.
Class: Metabolism > Metabolism of cofactors and vitamins

Reactions
Thiamin monophosphate => Thiamin diphosphate. ATP + Thiamin monophosphate <=> ADP + Thiamin diphosphate (R00617, EC 2.7.4.16). Catalysed by thiamine-monophosphate kinase: thiL (AA0Y20_10275).
